Organism: Penicillium antarcticum. Proteins placed by automatic annotation (unreviewed entries).

Member: thymidylate synthase (EC 2.1.1.45). Genes: PENANT_c020G00335 (A0A1V6Q0M9)
  dUMP + (6R)-5,10-methylene-5,6,7,8-tetrahydrofolate = 7,8-dihydrofolate + dTMP [RHEA:12104]

Pathway: dTTP biosynthesis (pyrimidine metabolism) in Penicillium antarcticum.
